Coenzyme F420 biosynthesis in Streptomyces buecherae

Class: Cofactor biosynthesis. Proteins placed by automatic annotation (unreviewed entries).

Member: 2-phospho-L-lactate transferase (EC 2.7.8.28). Genes: fbiA (HUT08_12425, A0A7H8N745)
  enolpyruvoyl-2-diphospho-5'-guanosine + 7,8-didemethyl-8-hydroxy-5-deazariboflavin = dehydro coenzyme F420-0 + GMP + H(+) [RHEA:27510]
Member: phosphoenolpyruvate guanylyltransferase (EC 2.7.7.105). Genes: cofC (HUT08_27220, A0A7H8NK35)
  phosphoenolpyruvate + GTP + H(+) = enolpyruvoyl-2-diphospho-5'-guanosine + diphosphate [RHEA:30519]
Member: coenzyme F420-1:gamma-L-glutamate ligase (EC 6.3.2.34); coenzyme F420-0:L-glutamate ligase (EC 6.3.2.31); dehydro coenzyme F420 reductase (EC 1.3.8.17). Genes: fbiB (HUT08_12430, A0A7H8N788)
  oxidized coenzyme F420-1 + GTP + L-glutamate = oxidized coenzyme F420-2 + GDP + phosphate + H(+) [RHEA:30523]
  oxidized coenzyme F420-0 + GTP + L-glutamate = oxidized coenzyme F420-1 + GDP + phosphate + H(+) [RHEA:30555]
  oxidized coenzyme F420-0 + FMN + H(+) = dehydro coenzyme F420-0 + FMNH2 [RHEA:60360]
